A KEGG organism pathway
Organism: Marilutibacter maris (Prokaryotes > Bacteria > other Gammaproteobacteria > Marilutibacter)
The steps and any description are KEGG's general ones. This genome's genes are matched to them by orthology.

Reactions
- 1,3,4,6-Tetrachloro-1,4-cyclohexadiene => 2,4,5-Trichloro-2,5-cyclohexadiene-1-ol. 1,3,4,6-Tetrachloro-1,4-cyclohexadiene + H2O <=> 2,4,5-Trichloro-2,5-cyclohexadiene-1-ol + Hydrochloric acid (R05369, EC 3.8.1.5). Catalysed by haloalkane dehalogenase: C9I47_2934.
- 2,4,5-Trichloro-2,5-cyclohexadiene-1-ol => 2,5-Dichloro-2,5-cyclohexadiene-1,4-diol. 2,4,5-Trichloro-2,5-cyclohexadiene-1-ol + H2O <=> 2,5-Dichloro-2,5-cyclohexadiene-1,4-diol + Hydrochloric acid (R05370, EC 3.8.1.5). Catalysed by haloalkane dehalogenase: C9I47_2934.
- 2,5-Dichloro-carboxymethylenebut-2-en-4-olide => 2,5-Dichloro-4-oxohex-2-enedioate. 2,5-Dichloro-carboxymethylenebut-2-en-4-olide + H2O <=> 2,5-Dichloro-4-oxohex-2-enedioate (R06835, EC 3.1.1.45). Catalysed by carboxymethylenebutenolidase: C9I47_1322, C9I47_1808.
- cis-2-Chloro-4-carboxymethylenebut-2-en-1,4-olide => 2-Chloromaleylacetate. cis-2-Chloro-4-carboxymethylenebut-2-en-1,4-olide + H2O <=> 2-Chloromaleylacetate (R05511, EC 3.1.1.45). Catalysed by carboxymethylenebutenolidase: C9I47_1322, C9I47_1808.
- trans-4-Carboxymethylenebut-2-en-4-olide => 2-Maleylacetate. trans-4-Carboxymethylenebut-2-en-4-olide + H2O <=> 2-Maleylacetate (R06838, EC 3.1.1.45). Catalysed by carboxymethylenebutenolidase: C9I47_1322, C9I47_1808.
- cis-4-Carboxymethylenebut-2-en-4-olide => 2-Maleylacetate. cis-4-Carboxymethylenebut-2-en-4-olide + H2O <=> 2-Maleylacetate (R03893, EC 3.1.1.45). Catalysed by carboxymethylenebutenolidase: C9I47_1322, C9I47_1808.
- Protoanemonin => cis-Acetylacrylate. Protoanemonin + H2O <=> cis-Acetylacrylate (R05510, EC 3.1.1.45). Catalysed by carboxymethylenebutenolidase: C9I47_1322, C9I47_1808.
- beta-1,2,3,4,5,6-Hexachlorocyclohexane => beta-2,3,4,5,6-Pentachlorocyclohexanol. beta-1,2,3,4,5,6-Hexachlorocyclohexane + H2O <=> beta-2,3,4,5,6-Pentachlorocyclohexanol + Hydrochloric acid (R07669, EC 3.8.1.5). Catalysed by haloalkane dehalogenase: C9I47_2934.
- beta-2,3,4,5,6-Pentachlorocyclohexanol => beta-2,3,5,6-Tetrachloro-1,4-cyclohexanediol. beta-2,3,4,5,6-Pentachlorocyclohexanol + H2O <=> beta-2,3,5,6-Tetrachloro-1,4-cyclohexanediol + Hydrochloric acid (R07670, EC 3.8.1.5). Catalysed by haloalkane dehalogenase: C9I47_2934.
- 2,3,5-Trichlorodienelactone => 2,3,5-Trichloromaleylacetate. 2,3,5-Trichlorodienelactone + H2O <=> 2,3,5-Trichloromaleylacetate (R09136, EC 3.1.1.45). Catalysed by carboxymethylenebutenolidase: C9I47_1322, C9I47_1808.

The pathway described above: Chlorocyclohexane and chlorobenzene degradation - Marilutibacter maris
KEGG pathway lmb00361
Class: Metabolism > Xenobiotics biodegradation and metabolism
